phosphatidylglycerol biosynthesis I (plastidic)

Organism: Zea mays B73
Source: MaizeGDB_E2P2_B73 E2P2 pathway table (computationally predicted pathway/genome database)

Identifier: PWY4FS-7
Pathway class: Phosphatidylglycerol Biosynthesis
Sub-pathways: CDP-diacylglycerol biosynthesis II
Evidence in the reference record: computational

Summary (from the reference record of this pathway):
This pathway occurs in the plastid. Plastid envelop and thylakoid membranes are predominated by glycolipids. Phosphatidylglycerol is the the only phospholipid found in chloroplast thylakoids, and is critical for the structural and functional integrity of the thylakoid membranes. In this pathway, phosphatidylglycerol is assembled de novo from the newly synthesized fatty acids (acyl-ACPs) within the plastid. It is also referred as the prokaryotic pathway. In Arabidopsis, this pathway accounts for about 85% of phosphatidylglycerol in the plastid.

Steps:
[CDP-diacylglycerol biosynthesis II]
1. glycerone phosphate + NAD(P)H + H+ => sn-glycerol 3-phosphate + NAD(P)+ (EC 1.1.1.94; GLYC3PDEHYDROGBIOSYN-RXN)
   no enzyme is linked to this step in the database
2. an acyl-[acyl-carrier protein] + sn-glycerol 3-phosphate => a 2-lysophosphatidate + a soluble [acyl-carrier protein] (EC 2.3.1.15; RXN-10462)
   enzyme: glycerol-3-phosphate 1-O-acyltransferase, encoded by Zm00001eb005110, Zm00001eb025080, Zm00001eb048150, Zm00001eb056370, Zm00001eb063420, Zm00001eb115970, Zm00001eb127520, Zm00001eb136910, Zm00001eb147550, Zm00001eb159140, Zm00001eb173160, Zm00001eb224960, Zm00001eb289580, Zm00001eb323170, Zm00001eb347840, Zm00001eb351250, Zm00001eb358940, Zm00001eb396350
3. a 2-lysophosphatidate + an acyl-[acyl-carrier protein] => a phosphatidate + a soluble [acyl-carrier protein] (EC 2.3.1.51; 1-ACYLGLYCEROL-3-P-ACYLTRANSFER-RXN)
   enzyme: 1-acylglycerol-3-phosphate O-acyltransferase, encoded by Zm00001eb102970, Zm00001eb115270, Zm00001eb151440, Zm00001eb166180, Zm00001eb220920, Zm00001eb292040
4. CTP + a phosphatidate + H+ => a CDP-diacylglycerol + diphosphate (EC 2.7.7.41; CDPDIGLYSYN-RXN)
   enzyme: phosphatidate cytidylyltransferase, encoded by Zm00001eb098040, Zm00001eb152600, Zm00001eb201720, Zm00001eb208740, Zm00001eb230950, Zm00001eb370580
5. a CDP-diacylglycerol + sn-glycerol 3-phosphate => CMP + a phosphatidylglycerophosphate + H+ (EC 2.7.8.5; PHOSPHAGLYPSYN-RXN)
   enzyme: CDP-diacylglycerol--glycerol-3-phosphate 1-phosphatidyltransferase, encoded by Zm00001eb151100
6. a phosphatidylglycerophosphate + H2O => a phosphatidylglycerol + phosphate (EC 3.1.3.27; PGPPHOSPHA-RXN)
   enzyme: phosphatidylglycerophosphatase, encoded by Zm00001eb150880

Genes (32): Zm00001eb005110, Zm00001eb025080, Zm00001eb048150, Zm00001eb056370, Zm00001eb063420, Zm00001eb115970, Zm00001eb127520, Zm00001eb136910, Zm00001eb147550, Zm00001eb159140, Zm00001eb173160, Zm00001eb224960, Zm00001eb289580, Zm00001eb323170, Zm00001eb347840, Zm00001eb351250, Zm00001eb358940, Zm00001eb396350, Zm00001eb102970, Zm00001eb115270, Zm00001eb151440, Zm00001eb166180, Zm00001eb220920, Zm00001eb292040, Zm00001eb098040, Zm00001eb152600, Zm00001eb201720, Zm00001eb208740, Zm00001eb230950, Zm00001eb370580, Zm00001eb151100, Zm00001eb150880
